A KEGG organism pathway
Organism: Cronobacter condimenti (Prokaryotes > Bacteria > Enterobacteria > Cronobacter)
The steps and any description are KEGG's general ones. This genome's genes are matched to them by orthology.

Genes:
AFK62_16110: ssDNA exonuclease RecJ [K07462; EC 3.1.-.-]
AFK62_17795: single-stranded DNA-binding protein [K03111]
recF (AFK62_00265): recombination protein F [K03629]
recO (AFK62_14950): DNA repair protein RecO [K03584]
recR (AFK62_05355): recombination protein RecR [K06187]
recA (AFK62_15525): recombinase [K03553]
AFK62_19880: DNA polymerase I [K02335; EC 2.7.7.7]
ruvA (AFK62_11595): ATP-dependent DNA helicase RuvA [K03550]
AFK62_11590: ATP-dependent DNA helicase RuvB [K03551; EC 5.6.2.4]
ruvC (AFK62_11600): Holliday junction resolvase [K01159; EC 3.1.21.10]
AFK62_19705: ATP-dependent DNA helicase RecG [K03655; EC 5.6.2.4]
recB (AFK62_15895): exonuclease V subunit beta [K03582; EC 3.1.11.5]
recC (AFK62_15905): exonuclease V subunit gamma [K03583; EC 3.1.11.5]
recD (AFK62_15890): exonuclease V subunit alpha [K03581; EC 3.1.11.5]
dnaE (AFK62_04085): DNA polymerase III subunit alpha [K02337; EC 2.7.7.7]
AFK62_00260: DNA polymerase III subunit beta [K02338; EC 2.7.7.7]
AFK62_05345: DNA polymerase III subunit gamma/tau [K02343; EC 2.7.7.7]
holA (AFK62_05825): DNA polymerase III subunit delta [K02340; EC 2.7.7.7]
AFK62_07850: DNA polymerase III subunit delta' [K02341; EC 2.7.7.7]
AFK62_04250: DNA polymerase III subunit epsilon [K02342; EC 2.7.7.7]
AFK62_11505: DNA polymerase III subunit theta [K02345; EC 2.7.7.7]
AFK62_02675: DNA polymerase III subunit chi [K02339; EC 2.7.7.7]
AFK62_03075: DNA polymerase III subunit psi [K02344; EC 2.7.7.7]
AFK62_01030: primosome assembly protein PriA [K04066; EC 5.6.2.4]
AFK62_17400: primosomal replication protein N [K02686]
AFK62_05330: primosomal protein [K04067]
AFK62_02995: primosomal protein DnaI [K02317]

The pathway described above: Homologous recombination - Cronobacter condimenti
KEGG pathway ccon03440
Class: Genetic Information Processing > Replication and repair

Homologous recombination (HR) is essential for the accurate repair of DNA double-strand breaks (DSBs), potentially lethal lesions. HR takes place in the late S-G2 phase of the cell cycle and involves the generation of a single-stranded region of DNA, followed by strand invasion, formation of a Holliday junction, DNA synthesis using the intact strand as a template, branch migration and resolution. It is investigated that RecA/Rad51 family proteins play a central role. The breast cancer susceptibility protein Brca2 and the RecQ helicase BLM (Bloom syndrome mutated) are tumor suppressors that maintain genome integrity, at least in part, through HR.
